Drug metabolism - other enzymes in unclassified Coriobacteriia (metagenomic species pangenome msp_0518)
Subsystem of Gut microbiome atlas model msp_0518, a genome-scale metabolic model of unclassified Coriobacteriia (metagenomic species pangenome msp_0518). It holds 8 reactions.
The model file names no subsystems; reactions are grouped by the subsystem or pathway that their identifiers have in BiGG, VMH, KEGG or MetaCyc, so a group may be only a fragment of its pathway.

1. alpha-fluoro-beta-ureidopropionic acid amidohydrolase (rxn11756), EC 3.5.1.6
   H2O + 2 H+ + 2-Fluoro-3-ureidopropionic acid -> CO2 + NH3 + alpha-Fluoro-beta-alanine  (cytosol)

2. 5-fluorouridine monophosphate:diphosphate (rxn11759), EC 2.4.2.10
   PRPP + 5-FU -> PPi + 5-Fluorouridine monophosphate  (cytosol)

3. 6-thioinosine 5'-monophosphate:diphosphate (rxn11765), EC 2.4.2.8
   PRPP + Mercaptopurine <-> PPi + 6-Thioinosine 5'-monophosphate  (cytosol)

4. 6-thioinosine 5'-monophosphate:NAD+ oxidoreductase (rxn11768), EC 1.1.1.205
   H2O + NAD + 6-Thioinosine 5'-monophosphate <-> NADH + H+ + 6-Thioxanthine 5'-monophosphate  (cytosol)

5. 6-methylthiopurine 5'-monophosphate ribonucleotide:diphosphate (rxn11766), EC 2.4.2.8
   PRPP + 6-Methylmercaptopurine -> PPi + 6-Methylthioinosine-5'-monophosphate  (cytosol)

6. 6-thioguanosine monophosphate:diphosphate (rxn11773), EC 2.4.2.8
   PRPP + Thioguanine <-> PPi + 6-Thioguanosine monophosphate  (cytosol)

7. 6-thioxanthine 5'-monophosphate:L-glutamine amido-ligase (rxn11772), EC 6.3.5.2
   PPi + AMP + L-Glutamate + H+ + 6-Thioguanosine monophosphate -> H2O + ATP + L-Glutamine + 6-Thioxanthine 5'-monophosphate  (cytosol)

8. SN38 glucuronide glucuronosohydrolase (rxn11788), EC 3.2.1.31
   H2O + SN-38G -> Glucuronate + SN-38  (cytosol)